Alcaligenes sp. CHO6 (Dengtongchu/Genome-metabolic-model): Alanine and Aspartate Metabolism
Organism: Alcaligenes sp. CHO6
9 reactions and 17 genes.
The model file names no subsystems; reactions are grouped by the subsystem or pathway that their identifiers have in BiGG, VMH, KEGG or MetaCyc, so a group may be only a fragment of its pathway.

1. Alanine racemase, EC 5.1.1.1
   L-Alanine <=> D-Alanine  (cytosol)
   Genes: WP_003801186.1 or WP_003802426.1
   Rhea 20249, 20250; KEGG R00401; MetaNetX MNXR95693

2. D-Amino acid dehydrogenase, EC 1.4.99.1
   D-Alanine + FAD + H2O => FADH2 + Ammonium + Pyruvate  (cytosol)
   Genes: WP_081050014.1 or WP_336580121.1
   MetaNetX MNXR97073

3. L-alanine transaminase, EC 2.6.1.2
   2-Oxoglutarate + L-Alanine <=> L-Glutamate + Pyruvate  (cytosol)
   Genes: WP_003799106.1 or WP_131071410.1 or WP_301606773.1 or WP_442892627.1
   Rhea 19453, 19454; KEGG R00258; MetaNetX MNXR95698

4. Aspartate transaminase, EC 2.6.1.1
   2-Oxoglutarate + L-Aspartate <=> L-Glutamate + Oxaloacetate  (cytosol)
   Genes: WP_003799106.1 or WP_003800812.1 or WP_003801389.1 or WP_003805245.1 or WP_240209151.1
   Rhea 21824, 21825; KEGG R00355; MetaNetX MNXR96079

5. L-asparaginase, EC 3.5.1.1, 3.5.1.38, 3.5.5.4
   L-Asparagine + H2O => L-Aspartate + Ammonium  (periplasm)
   Genes: WP_003804871.1
   Rhea 21016, 21017; KEGG R00485; MetaNetX MNXR96056

6. L-asparaginase, EC 3.5.1.1, 3.5.1.38, 3.5.5.4
   L-Asparagine + H2O => L-Aspartate + Ammonium  (cytosol)
   Genes: WP_003804871.1
   Rhea 21016, 21017; KEGG R00485; MetaNetX MNXR96056

7. Asparagine synthetase, EC 6.3.1.1, 6.3.5.4
   L-Aspartate + ATP + Ammonium => AMP + L-Asparagine + H+ + Diphosphate  (cytosol)
   Genes: WP_003804871.1
   Rhea 11372, 11373; KEGG R00483; MetaNetX MNXR96060

8. L-aspartate oxidase, EC 1.4.3.16, 1.4.3.2
   L-Aspartate + H2O + O2 => Hydrogen peroxide + Ammonium + Oxaloacetate  (cytosol)
   Genes: WP_336579573.1 or WP_336579764.1
   Rhea 19025, 19026; KEGG R00357; MetaNetX MNXR96088

9. L-aspartase, EC 4.3.1.1
   L-Aspartate => Fumarate + Ammonium  (cytosol)
   Genes: WP_003803135.1 or WP_336579540.1
   Rhea 16601, 16602; KEGG R00490; MetaNetX MNXR96099

Genes: WP_003801186.1, WP_003802426.1, WP_003799106.1, WP_131071410.1, WP_301606773.1, WP_442892627.1, WP_003804871.1, WP_336579573.1, WP_336579764.1, WP_003803135.1, WP_336579540.1, WP_003800812.1, WP_003801389.1, WP_003805245.1, WP_240209151.1, WP_081050014.1, WP_336580121.1